Carbohydrate-active enzymes of one genome, by CAZy family (locus or protein name [GenBank protein]).
Glycoside Hydrolases (GH) in 72 proteins; GlycosylTransferases (GT) in 51 proteins; Polysaccharide Lyases (PL) in 3 proteins; Carbohydrate Esterases (CE) in 7 proteins; Carbohydrate-Binding Modules (CBM) in 7 proteins

GH1
  Arth_1891 [ABK03275.1]
  Arth_2977 [ABK04356.1]
  Arth_3445 [ABK04820.1]
GH2
  Arth_3917 [ABK05292.1]
GH3
  Arth_0505 [ABK01904.1]
  Arth_1839 [ABK03229.1]
  Arth_2890 [ABK04269.1]
  Arth_3149 [ABK04527.1]
GH4
  Arth_2898 [ABK04277.1]
GH13
  Arth_0256 [ABK01657.1]
  Arth_0412 [ABK01813.1]
  Arth_0733 [ABK02131.1]
  Arth_0737 [ABK02135.1]
  Arth_0738 [ABK02136.1]
  Arth_0743 [ABK02141.1]
  Arth_0747 [ABK02145.1]
  Arth_0913 [ABK02310.1]
  Arth_2030 [ABK03410.1]
  Arth_2908 [ABK04287.1]
  Arth_3038 [ABK04417.1]
  Arth_3720 [ABK05095.1]
  Arth_4088 [ABK05463.1]
GH15
  Arth_1828 [ABK03218.1]
  Arth_3442 [ABK04817.1]
  Arth_3889 [ABK05264.1]
GH18
  Arth_1229 [ABK02623.1]
GH25
  Arth_2674 [ABK04053.1]
GH26
  Arth_0871 [ABK02269.1]
GH32
  Arth_0054 [ABK01455.1]
  Arth_0403 [ABK01804.1]
  Arth_0425 [ABK01826.1]
  Arth_3140 [ABK04518.1]
  Arth_3796 [ABK05171.1]
GH33
  Arth_0189 [ABK01590.1]
  Arth_0543 [ABK01942.1]
  Arth_1043 [ABK02437.1]
GH36
  Arth_3388 [ABK04763.1]
GH38
  Arth_0803 [ABK02201.1]
GH42
  Arth_3325 [ABK04700.1]
GH51
  Arth_0226 [ABK01627.1]
GH65
  Arth_0308 [ABK01709.1]
  Arth_0342 [ABK01743.1]
GH68
  Arth_0405 [ABK01806.1]
GH76
  Arth_0608 [ABK02007.1]
GH77
  Arth_2153 [ABK03533.1]
GH78
  Arth_1838 [ABK03228.1]
  Arth_1840 [ABK03230.1]
  Arth_1969 [ABK03351.1]
GH88
  Arth_1855 [ABK03242.1]
GH91
  Arth_0051 [ABK01452.1]
GH130
  β-mannoside phosphorylase (Arth_3892) [ABK05267.1]
GH154
  Arth_1703 [ABK03097.1]
GH159
  Arth_0227 [ABK01628.1]
GH176
  Arth_1939 [ABK03321.1]
  Arth_0259 [ABK01660.1]
  Arth_1962 [ABK03344.1]
  Arth_3761 [ABK05136.1]
GH184
  Arth_2807 [ABK04186.1]
  Arth_4284 [ABK05721.1]
  Arth_4510 [ABK05679.1]
GH188
  Arth_1950 [ABK03332.1]
GH193
  Arth_3150 [ABK04528.1]
GHnc
  Arth_0065 [ABK01466.1]
  Arth_0905 [ABK02302.1]
  Arth_1212 [ABK02606.1]
  Arth_0653 [ABK02052.1]
GT2
  Arth_0010 [ABK01411.1]
  Arth_0281 + Arth_0282 [ABK01682.1]
  Arth_0651 [ABK02050.1]
  Arth_1232 [ABK02626.1]
  Arth_1239 [ABK02633.1]
  Arth_2187 [ABK03567.1]
  Arth_2615 [ABK03994.1]
  Arth_2677 [ABK04056.1]
  Arth_2680 [ABK04059.1]
  Arth_2681 [ABK04060.1]
  Arth_2685 [ABK04064.1]
  Arth_2693 [ABK04072.1]
  Arth_2953 [ABK04332.1]
  Arth_3199 [ABK04575.1]
  Arth_3203 [ABK04579.1]
  Arth_3658 [ABK05033.1]
  Arth_2683 [ABK04062.1]
GT4
  Arth_0258 [ABK01659.1]
  Arth_0355 [ABK01756.1]
  Arth_0644 [ABK02043.1]
  Arth_1070 [ABK02464.1]
  Arth_1345 [ABK02739.1]
  Arth_2141 [ABK03521.1]
  Arth_2254 [ABK03634.1]
  Arth_2676 [ABK04055.1]
  Arth_2900 [ABK04279.1]
  Arth_3204 [ABK04580.1]
  Arth_3205 [ABK04581.1]
  Arth_3461 [ABK04836.1]
  Arth_4122 [ABK05497.1]
GT9
  Arth_0351 [ABK01752.1]
  Arth_0353 [ABK01754.1]
  Arth_0359 [ABK01760.1]
GT20
  Arth_0752 [ABK02150.1]
GT26
  Arth_2616 [ABK03995.1]
GT26+GT2+GT2
  Arth_4051 [ABK05426.1]
GT28
  Arth_1570 [ABK02964.1]
GT35
  Arth_0736 [ABK02134.1]
GT39
  Arth_1205 [ABK02599.1]
  Arth_4440 [ABK05610.1]
GT51
  Arth_3399 [ABK04774.1]
  Arth_3526 [ABK04901.1]
GT87
  Arth_3057 [ABK04436.1]
  Arth_3060 [ABK04439.1]
GT119
  Arth_1569 [ABK02963.1]
  Arth_0023 [ABK01424.1]
GTnc
  Arth_0337 [ABK01738.1]
  Arth_0354 [ABK01755.1]
  Arth_1193 [ABK02587.1]
  Arth_4054 [ABK05429.1]
PL8
  Arth_1698 [ABK03092.1]
PL11
  Arth_3679 [ABK05054.1]
PL26
  Arth_3673 [ABK05048.1]
CE4
  Arth_0341 [ABK01742.1]
CE7
  Arth_3303 [ABK04679.1]
CE9
  Arth_0181 [ABK01582.1]
  Arth_1713 [ABK03107.1]
  Arth_3513 [ABK04888.1]
CE12
  Arth_3313 (possible fragment) [ABK04689.1]
CE14
  Arth_1169 [ABK02563.1]
CBM48+GH13
  Arth_0739 [ABK02137.1]
  Arth_2907 [ABK04286.1]
  Arth_2909 [ABK04288.1]
  Arth_3767 [ABK05142.1]
CBM50
  Arth_3071 [ABK04450.1]
CBM50+CBM50+CBM50+GH23
  Arth_1555 [ABK02949.1]
CBM66+CBM66+CBM66+GH32+CBM66
  Arth_0404 [ABK01805.1]

Together, these records describe Arthrobacter sp. FB24.